Organism: Mus musculus (translated from human by orthology)
Evidence: text mining, prediction, high-throughput screens or automatic expansion of pathway diagrams; not curated as such by hand

Text-mined or predicted regulation:
Transcription factors without a cited paper, each regulates transcription of [this gene product]: Ctcf, Egr1, Esr1, Fos, Foxa1, Foxp1, Gata2, Gata3, Sox2, Stat1, Tal1, Tfap2c, Tp53 [PAZAR, DoRothEA confidence D]

Target: Il1rapl2
Identifier: Q9ERS6
Protein name: X-linked interleukin-1 receptor accessory protein-like 2